L-kynurenine degradation in Falcunculus frontatus

Class: Amino-acid degradation. Proteins placed by automatic annotation (unreviewed entries).

Sub-pathway: kynurenate from L-kynurenine
Step 1 of 2: kynurenine--oxoglutarate transaminase (EC 2.6.1.7); cysteine-S-conjugate beta-lyase (EC 4.4.1.13); kynurenine--glyoxylate transaminase (EC 2.6.1.63). Genes: Kyat3 (FALFRO_R00202, A0A7K6L5I5)
  L-kynurenine + 2-oxoglutarate = kynurenate + L-glutamate + H2O [RHEA:65560]
  an S-substituted L-cysteine + H2O = a thiol + pyruvate + NH4(+) [RHEA:18121]
  L-kynurenine + glyoxylate = kynurenate + glycine + H2O [RHEA:65896]
  3-hydroxy-L-kynurenine + glyoxylate = xanthurenate + glycine + H2O [RHEA:65900]
